Glycerol degradation via glycerol kinase pathway in Mycobacterium decipiens

Class: Polyol metabolism. Proteins placed by automatic annotation (unreviewed entries).

Sub-pathway: sn-glycerol 3-phosphate from glycerol
Step 1 of 1: glycerol kinase (EC 2.7.1.30). Genes: glpK (B8W66_14035, A0A1X2LTN7)
  glycerol + ATP = sn-glycerol 3-phosphate + ADP + H(+) [RHEA:21644]
